Organism: Wenzhouxiangella marina KCTC 42284, genome GCF_001187785.1 (Gammaproteobacteria); 4 of 8 orthologous groups of one pathway present.

- CysN, Sulfate adenylyltransferase large subunit (COG2895; EC 2.7.7.4): WM2015_RS02640 (WP_049724583.1, 629 aa)
  sulfate + ATP + H(+) = adenosine 5'-phosphosulfate + diphosphate
- CysC, Adenylylsulfate kinase (COG0529; EC 2.7.1.25): WM2015_RS02640 (WP_049724583.1, 629 aa)
  adenosine 5'-phosphosulfate + ATP = 3'-phosphoadenylyl sulfate + ADP + H(+)
- CysH, Phosphoadenylyl sulfate (PAPS) reductase (COG0175; EC 1.8.4.8): WM2015_RS02635 (WP_049724582.1, 309 aa)
  [thioredoxin]-disulfide + sulfite + adenosine 3',5'-bisphosphate + 2 H(+) = [thioredoxin]-dithiol + 3'-phosphoadenylyl sulfate
- CysK, Cysteine synthase (COG0031; EC 2.5.1.47): WM2015_RS08785 (WP_245609751.1, 332 aa), WM2015_RS11900 (WP_049726250.1, 458 aa)
  O-acetyl-L-serine + hydrogen sulfide = L-cysteine + acetate
Not found in this genome: MET3 (COG2046), CysJ (COG0369), CysI (COG0155), CysE (COG1045)

Pathway or system: Cysteine biosynthesis.
